Organism: Jeotgalicoccus saudimassiliensis. Proteins placed by automatic annotation (unreviewed entries).

Sub-pathway: 5-aminolevulinate from L-glutamyl-tRNA(Glu)
Step 1 of 2: glutamyl-tRNA reductase (EC 1.2.1.70). Genes: hemA (BN1048_01010, A0A078M2Z0)
  (S)-4-amino-5-oxopentanoate + tRNA(Glu) + NADP(+) = L-glutamyl-tRNA(Glu) + NADPH + H(+) [RHEA:12344]
Step 2 of 2: glutamate-1-semialdehyde 2,1-aminomutase (EC 5.4.3.8). Genes: hemL1 (BN1048_01005, A0A078M795), hemL2 (BN1048_02280, A0A078MCI9)
  (S)-4-amino-5-oxopentanoate = 5-aminolevulinate [RHEA:14265]

Sub-pathway: coproporphyrinogen-III from 5-aminolevulinate
Step 1 of 4: porphobilinogen synthase (EC 4.2.1.24). Genes: hemB (BN1048_01006, A0A078LZM9)
  2 5-aminolevulinate = porphobilinogen + 2 H2O + H(+) [RHEA:24064]
Step 3 of 4: uroporphyrinogen-III synthase (EC 4.2.1.75). Genes: BN1048_01007 (A0A078M7A1)
  hydroxymethylbilane = uroporphyrinogen III + H2O [RHEA:18965]
Step 4 of 4: uroporphyrinogen decarboxylase (EC 4.1.1.37). Genes: hemE (BN1048_01229, A0A078M161)
  uroporphyrinogen III + 4 H(+) = coproporphyrinogen III + 4 CO2 [RHEA:19865]

Pathway: protoporphyrin-IX biosynthesis (porphyrin-containing compound metabolism) in Jeotgalicoccus saudimassiliensis.
